Pyruvate metabolism in Ferroglobus placidus DSM 10642
Subsystem of KBase model GCF_000025505.1, a genome-scale metabolic model of Ferroglobus placidus DSM 10642. It holds 4 reactions and 5 genes.
The model file names no subsystems; reactions are grouped by the subsystem or pathway that their identifiers have in BiGG, VMH, KEGG or MetaCyc, so a group may be only a fragment of its pathway.

1. phosphate:oxaloacetate carboxy-lyase (adding phosphate;phosphoenolpyruvate-forming), EC 4.1.1.31
   Phosphate + Oxaloacetate + H+ <-> H2O + CO2 + Phosphoenolpyruvate  (cytosol)
   Genes: ppcA [FERP_RS10340]

2. (S)-Lactate:ferricytochrome-c 2-oxidoreductase, EC 1.1.2.3
   2 Cytochrome c3+ + L-Lactate <-> Pyruvate + 2 H+ + 2 Cytochrome c2+  (cytosol)
   Genes: FERP_RS06370

3. ATP:pyruvate,water phosphotransferase, EC 2.7.9.2
   H2O + ATP + Pyruvate -> Phosphate + AMP + Phosphoenolpyruvate + 3 H+  (cytosol)
   Genes: FERP_RS00420 and ppsA [FERP_RS10595]

4. Acetyl phosphate phosphohydrolase, EC 3.6.1.7
   H2O + Acetylphosphate -> Phosphate + Acetate + H+  (cytosol)
   Genes: yccX [FERP_RS07550]

Genes: FERP_RS00420, ppsA, ppcA, FERP_RS06370, yccX